Protein homeostasis > ubiquitin-proteasome system > ubiquitin-fold protein conjugation > Cullin-based ubiquitylation complexes > SKP1-CUL1-FBX (SCF) E3 ubiquitin ligase complexes > F-BOX substrate adaptor activities > substrate adaptor (FBX)
Oryza alta, MapMan bin assignment (PLAZA 5.0)

Identifier: 19.2.2.8.1.4.3
Parent bin: Protein homeostasis > ubiquitin-proteasome system > ubiquitin-fold protein conjugation > Cullin-based ubiquitylation complexes > SKP1-CUL1-FBX (SCF) E3 ubiquitin ligase complexes > F-BOX substrate adaptor activities

Genes assigned to this bin (84):
GWHGAZTO037090 GWHGAZTO001343 GWHGAZTO015756 GWHGAZTO075566 GWHGAZTO049917 GWHGAZTO054491 GWHGAZTO083850 GWHGAZTO035658 GWHGAZTO073418 GWHGAZTO005270 GWHGAZTO029636 GWHGAZTO008701 GWHGAZTO004224 GWHGAZTO007387 GWHGAZTO094170 GWHGAZTO058394 GWHGAZTO011229 GWHGAZTO035490 GWHGAZTO011240 GWHGAZTO020890 GWHGAZTO046000 GWHGAZTO005599 GWHGAZTO052435 GWHGAZTO032013 GWHGAZTO082018
GWHGAZTO096512 GWHGAZTO063329 GWHGAZTO068003 GWHGAZTO005562 GWHGAZTO007401 GWHGAZTO079313 GWHGAZTO022003 GWHGAZTO069249 GWHGAZTO098129 GWHGAZTO057615 GWHGAZTO086404 GWHGAZTO072504 GWHGAZTO084749 GWHGAZTO008188 GWHGAZTO057900 GWHGAZTO084591 GWHGAZTO093973 GWHGAZTO048914 GWHGAZTO085952 GWHGAZTO022941 GWHGAZTO047495 GWHGAZTO040077 GWHGAZTO038109 GWHGAZTO037550 GWHGAZTO080048
GWHGAZTO025625 GWHGAZTO063320 GWHGAZTO084399 GWHGAZTO017551 GWHGAZTO057943 GWHGAZTO095535 GWHGAZTO007409 GWHGAZTO095806 GWHGAZTO006286 GWHGAZTO029810 GWHGAZTO058390 GWHGAZTO089201 GWHGAZTO016234 GWHGAZTO030364 GWHGAZTO000368 GWHGAZTO067609 GWHGAZTO045429 GWHGAZTO006087 GWHGAZTO049182 GWHGAZTO044554 GWHGAZTO032965 GWHGAZTO092065 GWHGAZTO051719 GWHGAZTO092909 GWHGAZTO061049
GWHGAZTO056552 GWHGAZTO024684 GWHGAZTO059732 GWHGAZTO079312 GWHGAZTO047270 GWHGAZTO073950 GWHGAZTO035816 GWHGAZTO023760 GWHGAZTO034938
